Biosynthesis of type II polyketide products in Mycobacterium gastri
Subsystem of 1777.3 (emmamglass/ProbioticsAndWomensHealth), a genome-scale metabolic model of Mycobacterium gastri. It holds 3 reactions and 2 genes.
The model file names no subsystems; reactions are grouped by the subsystem or pathway that their identifiers have in BiGG, VMH, KEGG or MetaCyc, so a group may be only a fragment of its pathway.
Identifiers like sdv:BN159_2506 are KEGG genes, often of other species, which seem to stand in for this genome's matching genes.

reaction | equation | compartment | EC | gene rule | PMID
rxn04527_c: rxn04527 | (S)-DNPA + 2 H+ ⇌ 5-Deoxodihydrokalafungin | cytosol | - | sdv:BN159_2506 | -
rxn16175_c: aclacinomycin N:oxygen oxidoreductase | (1R,2R,4S)-2-ethyl-2,7-dihydroxy-1-(methoxycarbonyl)-6,11-dioxo-4-{[2,3,6-trideoxy-4-O-{2,6-dideoxy-4-O-[(2S,5S,6S)-5-hydroxy-6-methyltetrahydro-2H-pyran-2-yl]-alpha-L-lyxo-hexopyranosyl}-3-(dimethylammonio)-alpha-L-lyxo-hexopyranosyl]oxy}-1,2,3,4,6,11-hexahydrotetracen-5-olate + O2 → (1R,2R,4S)-2-ethyl-2,7-dihydroxy-1-(methoxycarbonyl)-6,11-dioxo-4-{[2,3,6-trideoxy-4-O-{2,6-dideoxy-4-O-[(2R,6S)-6-methyl-5-oxotetrahydro-2H-pyran-2-yl]-alpha-L-lyxo-hexopyranosyl}-3-(dimethylammonio)-alpha-L-lyxo-hexopyranosyl]oxy}-1,2,3,4,6,11-hexahydrotetracen-5-olate + H2O2 | cytosol | 1.1.3.-, 1.1.3.45 | ag:ABI15166 | -
rxn16176_c: aclacinomycin A:oxygen oxidoreductase | O2 + (1R,2R,4S)-2-ethyl-2,7-dihydroxy-1-(methoxycarbonyl)-6,11-dioxo-4-{[2,3,6-trideoxy-4-O-{2,6-dideoxy-4-O-[(2R,6S)-6-methyl-5-oxotetrahydro-2H-pyran-2-yl]-alpha-L-lyxo-hexopyranosyl}-3-(dimethylammonio)-alpha-L-lyxo-hexopyranosyl]oxy}-1,2,3,4,6,11-hexahydrotetracen-5-olate → (1R,2R,4S)-2-ethyl-2,7-dihydroxy-1-(methoxycarbonyl)-6,11-dioxo-4-{[2,3,6-trideoxy-4-O-{2,6-dideoxy-4-O-[(2R,6S)-6-methyl-5-oxo-5,6-dihydro-2H-pyran-2-yl]-alpha-L-lyxo-hexopyranosyl}-3-(dimethylazaniumyl)-alpha-L-lyxo-hexopyranosyl]oxy}-1,2,3,4,6,11-hexahydrotetracen-5-olate + H2O2 | cytosol | 1.3.3.-, 1.3.3.14 | ag:ABI15166 | -

Genes: sdv:BN159_2506, ag:ABI15166